Phenylalanine, tyrosine and tryptophan biosynthesis in Leptotrichia sp. oral taxon 212
Subsystem of KBase model GCF_001274535.1, a genome-scale metabolic model of Leptotrichia sp. oral taxon 212. It holds 18 reactions and 15 genes.
The model file names no subsystems; reactions are grouped by the subsystem or pathway that their identifiers have in BiGG, VMH, KEGG or MetaCyc, so a group may be only a fragment of its pathway.

reaction | equation | compartment | EC | gene rule | PMID
rxn01739_c0: ATP:shikimate 3-phosphotransferase | ATP + Shikimate ⇌ ADP + H+ + 3-phosphoshikimate | cytosol | 2.7.1.71 | AMK43_RS07590 | -
rxn02476_c0: Phosphoenolpyruvate:3-phosphoshikimate 5-O-(1-carboxyvinyl)-transferase | Phosphoenolpyruvate + 3-phosphoshikimate ⇌ Phosphate + 5-O--1-Carboxyvinyl-3-phosphoshikimate | cytosol | 2.5.1.19 | AMK43_RS08390 | -
rxn01255_c0: 5-O-(1-Carboxyvinyl)-3-phosphoshikimate phosphate-lyase (chorismate-forming) | 5-O--1-Carboxyvinyl-3-phosphoshikimate → Phosphate + Chorismate | cytosol | 4.2.3.5 | AMK43_RS08385 | -
rxn00727_c0: Chorismate pyruvate-lyase (amino-accepting) | L-Glutamine + Chorismate → Pyruvate + L-Glutamate + H+ + Anthranilate | cytosol | 4.1.3.27 | AMK43_RS01665 and AMK43_RS01660 | -
rxn00791_c0: N-(5-Phospho-D-ribosyl)anthranilate:pyrophosphate phosphoribosyl-transferase | Anthranilate + PRPP → PPi + H+ + N-5-phosphoribosyl-anthranilate | cytosol | 2.4.2.18 | AMK43_RS01660 | -
rxn02508_c0: N-(5-Phospho-beta-D-ribosyl)anthranilate ketol-isomerase | N-5-phosphoribosyl-anthranilate ⇌ 1-(2-carboxyphenylamino)-1-deoxyribulose 5-phosphate | cytosol | 5.3.1.24 | AMK43_RS01650 | -
rxn02507_c0: 1-(2-Carboxyphenylamino)-1-deoxy-D-ribulose-5-phosphate carboxy-lyase(cyclizing) | H+ + 1-(2-carboxyphenylamino)-1-deoxyribulose 5-phosphate → H2O + CO2 + Indoleglycerol phosphate | cytosol | 4.1.1.48 | AMK43_RS01655 | -
rxn01682_c0: (1S,2R)-1-C-(indol-3-yl)glycerol 3-phosphate D-glyceraldehyde-3-phosphate-lyase | Indoleglycerol phosphate ⇌ Glyceraldehyde3-phosphate + indol | cytosol | 4.1.2.8, 4.2.1.20 | AMK43_RS01640 and AMK43_RS01645 | -
rxn00474_c0: L-serine hydro-lyase (adding indole; L-tryptophan-forming) | L-Serine + indol → H2O + L-Tryptophan | cytosol | 4.2.1.122, 4.2.1.20 | AMK43_RS01640 and AMK43_RS01645 | -
rxn00726_c0: chorismate pyruvate-lyase (amino-accepting; anthranilate-forming) | NH3 + Chorismate → H2O + Pyruvate + H+ + Anthranilate | cytosol | 4.1.3.27 | AMK43_RS01665 and AMK43_RS01660 | -
rxn01256_c0: Chorismate pyruvatemutase | Chorismate → Prephenate | cytosol | 5.4.99.5 | - | -
rxn01268_c0: Prephenate:NAD+ oxidoreductase(decarboxylating) | NAD + Prephenate → NADH + CO2 + p-hydroxyphenylpyruvate | cytosol | 1.3.1.12 | AMK43_RS08415 | -
rxn01269_c0: Prephenate:NADP+ oxidoreductase(decarboxylating) | NADP + Prephenate → NADPH + CO2 + p-hydroxyphenylpyruvate | cytosol | 1.3.1.13 | AMK43_RS08415 | -
rxn01000_c0: prephenate hydro-lyase (decarboxylating; phenylpyruvate-forming) | H+ + Prephenate → H2O + CO2 + Phenylpyruvate | cytosol | 4.2.1.51, 4.2.1.91 | AMK43_RS07620 | -
rxn01740_c0: Shikimate:NADP+ 3-oxidoreductase | NADP + Shikimate ⇌ NADPH + H+ + 3-Dehydroshikimate | cytosol | 1.1.1.25, 1.1.1.282 | AMK43_RS07610 | -
rxn01332_c0: Phosphoenolpyruvate:D-erythrose-4-phosphate C-(1-carboxyvinyl)transferase (phosphate hydrolysing, 2-carboxy-2-oxoethyl-forming) | H2O + Phosphoenolpyruvate + D-Erythrose4-phosphate → Phosphate + DAHP | cytosol | 2.5.1.54, 4.1.2.15 | AMK43_RS08420 | -
rxn02212_c0: 2-Dehydro-3-deoxy-D-arabino-heptonate 7-phosphate phosphate-lyase (cyclyzing) | DAHP → Phosphate + 5-Dehydroquinate | cytosol | 4.2.3.4 | AMK43_RS08405 | -
rxn02213_c0: 3-Dehydroquinate hydro-lyase | 5-Dehydroquinate → H2O + 3-Dehydroshikimate | cytosol | 4.2.1.10 | AMK43_RS07585 | -

Genes: AMK43_RS01640, AMK43_RS01645, AMK43_RS07590, AMK43_RS08415, AMK43_RS08405, AMK43_RS01665, AMK43_RS01660, AMK43_RS07610, AMK43_RS07620, AMK43_RS08385, AMK43_RS01650, AMK43_RS08390, AMK43_RS07585, AMK43_RS08420, AMK43_RS01655